Organism: Hordeum vulgare
Source: MapMan bin assignment (PLAZA 5.0)

Genes assigned to this bin (2):
- Horvu_MOREX_2H01G319200
- Horvu_MOREX_7H01G573300

MapMan bin: Photosynthesis > photophosphorylation > photosystem II > photosynthetic acclimation > acclimation factor activities > acclimation factor (MPH2)
Identifier: 1.1.1.5.5.1
Parent bin: Photosynthesis > photophosphorylation > photosystem II > photosynthetic acclimation > acclimation factor activities
